Organism: Planktothrix tepida PCC 9214. Proteins placed by automatic annotation (unreviewed entries).

Other members. Genes: DCD (PL9214720090, A0A1J1LV98)

Pathway: hopanoid biosynthesis (secondary metabolite biosynthesis) in Planktothrix tepida PCC 9214.
